Lipid metabolism > fatty acid biosynthesis > citrate shuttle > mitochondrial dicarboxylate transporter
Zostera marina, MapMan bin assignment (PLAZA 5.0)

Identifier: 5.1.1.1
Parent bin: Lipid metabolism > fatty acid biosynthesis > citrate shuttle

Genes assigned to this bin (2):
- Zosma04g10350
- Zosma06g23180
